Organism: Winogradskyella aurantia. Proteins placed by automatic annotation (unreviewed entries).

Member: gamma-glutamyltransferase (EC 2.3.2.2); glutathione gamma-glutamate hydrolase (EC 3.4.19.13). Genes: CA834_04425 (A0A265UX42)
  an N-terminal (5-L-glutamyl)-[peptide] + an alpha-amino acid = 5-L-glutamyl amino acid + an N-terminal L-alpha-aminoacyl-[peptide] [RHEA:23904]
  an S-substituted glutathione + H2O = an S-substituted L-cysteinylglycine + L-glutamate [RHEA:59468]
  glutathione + H2O = L-cysteinylglycine + L-glutamate [RHEA:28807]

Pathway: glutathione metabolism (sulfur metabolism) in Winogradskyella aurantia.
